Lipid IV(A) biosynthesis in Candidatus Amoebophilus asiaticus 5a2

Class: Glycolipid biosynthesis. Proteins placed by automatic annotation (unreviewed entries).

Sub-pathway: lipid IV(A) from (3R)-3-hydroxytetradecanoyl-[acyl-carrier-protein] and UDP-N-acetyl-alpha-D-glucosamine
Step 2 of 6: UDP-3-O-acyl-N-acetylglucosamine deacetylase (EC 3.5.1.108); 3-hydroxyacyl-[acyl-carrier-protein] dehydratase (EC 4.2.1.59). Genes: lpxC (Aasi_0289, B3ER75)
  a UDP-3-O-[(3R)-3-hydroxyacyl]-N-acetyl-alpha-D-glucosamine + H2O = a UDP-3-O-[(3R)-3-hydroxyacyl]-alpha-D-glucosamine + acetate [RHEA:67816]
  a (3R)-hydroxyacyl-[ACP] = a (2E)-enoyl-[ACP] + H2O [RHEA:13097]
Step 6 of 6: tetraacyldisaccharide 4'-kinase (EC 2.7.1.130). Genes: lpxK (Aasi_0426, B3ERJ0)
  a lipid A disaccharide + ATP = a lipid IVA + ADP + H(+) [RHEA:67840]
